# Multi-process regulation > phosphatidylinositol and inositol phosphate system > degradation > 5-phosphatase activities > type-IV inositol-polyphosphate 5-phosphatase

Organism: Sorghum bicolor
Source: MapMan bin assignment (PLAZA 5.0)

Genes assigned to this bin (1):
- LOC8062479 (type IV inositol polyphosphate 5-phosphatase 11)

Identifier: 27.5.2.4.3
Parent bin: Multi-process regulation > phosphatidylinositol and inositol phosphate system > degradation > 5-phosphatase activities
